Tricarboxylic acid cycle in Candidatus Pseudoramibacter fermentans

Class: Carbohydrate metabolism. Proteins placed by automatic annotation (unreviewed entries).

Sub-pathway: isocitrate from oxaloacetate
Step 1 of 2: citrate synthase (unknown stereospecificity) (EC 2.3.3.16); citrate (Si)-synthase (EC 2.3.3.1). Genes: FRC53_05140 (A0A6L5GRB7)
  oxaloacetate + acetyl-CoA + H2O = citrate + CoA + H(+) [RHEA:16845]

Not placed at a step:
Other members. Genes: FRC53_04570 (A0A6L5GRC3), FRC53_09255 (A0A6L5GUX8)
